Nicotinate and nicotinamide metabolism - Haliotis cracherodii (black abalone)
KEGG pathway hcra00760
Organism: Haliotis cracherodii (black abalone) (Eukaryotes > Animals > other Protostomes > Mollusks)
Projected from a reference pathway through KEGG orthologs, so not all of it need apply to this organism.
Only part of this genome's gene assignments is listed here.
Class: Metabolism > Metabolism of cofactors and vitamins

[NAD biosynthesis, aspartate => quinolinate => NAD (module M00115, partly present)]
1. L-Aspartate => Iminoaspartate. L-Aspartate + NAD+ <=> Iminoaspartate + NADH + H+ (R07410, EC 1.4.1.21). Catalysed by aspartate dehydrogenase: 139472437. Alternatively: L-Aspartate + NADP+ <=> Iminoaspartate + NADPH + H+ (R07407, EC 1.4.1.21). Catalysed by aspartate dehydrogenase: 139472437.
2. Iminoaspartate => Quinolinate. Reaction R04292.
3. Quinolinate => Nicotinate D-ribonucleotide. Nicotinate D-ribonucleotide + Diphosphate + CO2 <=> Quinolinate + 5-Phospho-alpha-D-ribose 1-diphosphate (R03348, EC 2.4.2.19). Catalysed by nicotinate-nucleotide pyrophosphorylase (carboxylating): 139455673.
4. Nicotinate D-ribonucleotide <=> Deamino-NAD+. ATP + Nicotinate D-ribonucleotide <=> Diphosphate + Deamino-NAD+ (R03005, EC 2.7.7.1, 2.7.7.18). Catalysed by nicotinamide mononucleotide adenylyltransferase: 139452105.
5. Deamino-NAD+ => NAD+. ATP + Deamino-NAD+ + L-Glutamine + H2O <=> AMP + Diphosphate + NAD+ + L-Glutamate (R00257, EC 6.3.5.1). Catalysed by NAD+ synthase (glutamine-hydrolysing): 139474611.

[Further reactions]
  Nicotinate D-ribonucleotide <=> Nicotinate. Nicotinate D-ribonucleotide + Diphosphate + ADP + Orthophosphate <=> Nicotinate + 5-Phospho-alpha-D-ribose 1-diphosphate + ATP + H2O + H+ (R01724, EC 6.3.4.21). Catalysed by nicotinate phosphoribosyltransferase: 139478299.
  Nicotinate D-ribonucleotide => Nicotinate D-ribonucleoside. Nicotinate D-ribonucleotide + H2O <=> Nicotinate D-ribonucleoside + Orthophosphate (R03346, EC 3.1.3.5). Catalysed by 5'-nucleotidase: 139454355, 139468619; 5'-nucleotidase: 139473613.
  Nicotinate D-ribonucleoside => Nicotinate D-ribonucleotide. Nicotinate D-ribonucleotide + ADP <=> Nicotinate D-ribonucleoside + ATP (R03347, EC 2.7.1.173). Catalysed by nicotinamide/nicotinate riboside kinase: 139465801.
  Deamino-NAD+ => Nicotinate D-ribonucleotide. Deamino-NAD+ + H2O <=> AMP + Nicotinate D-ribonucleotide (R03004, EC 3.6.1.22). Catalysed by NAD+ diphosphatase: 139478304.
  NAD+ => Nicotinamide D-ribonucleotide. NAD+ + H2O <=> AMP + Nicotinamide D-ribonucleotide (R00103, EC 3.6.1.22). Catalysed by NAD+ diphosphatase: 139478304.
  Nicotinamide D-ribonucleotide <=> NAD+. ATP + Nicotinamide D-ribonucleotide <=> Diphosphate + NAD+ (R00137, EC 2.7.7.1, 2.7.7.18). Catalysed by nicotinamide mononucleotide adenylyltransferase: 139452105.
  NAD+ => Nicotinamide. NAD+ + Histone N6-acetyl-L-lysine + H2O <=> Nicotinamide + Histone-L-lysine + O-Acetyl-ADP-ribose + H+ (R10633, EC 2.3.1.286). Catalysed by NAD-dependent protein deacetylase sirtuin 1: 139468273; NAD-dependent protein deacetylase sirtuin 2: 139442018; NAD-dependent protein deacetylase/lipoamidase sirtuin 4: 139472367; NAD-dependent protein deacetylase sirtuin 5: 139447302; NAD-dependent protein deacetylase sirtuin 7: 139468389.
  NAD+ => Nicotinamide. NAD+ + Protein N6-acetyl-L-lysine + H2O <=> Nicotinamide + Protein lysine + O-Acetyl-ADP-ribose + H+ (R10634, EC 2.3.1.286). Catalysed by NAD-dependent protein deacetylase sirtuin 1: 139468273; NAD-dependent protein deacetylase sirtuin 2: 139442018; NAD-dependent protein deacetylase/lipoamidase sirtuin 4: 139472367; NAD-dependent protein deacetylase sirtuin 5: 139447302; NAD-dependent protein deacetylase sirtuin 7: 139468389.
  NAD+ <=> NADP+. NADPH + NAD+ + H+ <=> NADP+ + NADH + H+ (R13176, EC 7.1.1.1). Catalysed by proton-translocating NAD(P)+ transhydrogenase: 139475060.
  Nicotinamide D-ribonucleotide <=> Nicotinamide. Nicotinamide D-ribonucleotide + Diphosphate <=> Nicotinamide + 5-Phospho-alpha-D-ribose 1-diphosphate (R01271, EC 2.4.2.12). Catalysed by nicotinamide phosphoribosyltransferase: 139445596.
  Nicotinamide D-ribonucleotide => Nicotinamide-beta-riboside. Nicotinamide D-ribonucleotide + H2O <=> Nicotinamide-beta-riboside + Orthophosphate (R02323, EC 3.1.3.5). Catalysed by 5'-nucleotidase: 139454355, 139468619; 5'-nucleotidase: 139473613.
  Nicotinamide-beta-riboside => Nicotinamide D-ribonucleotide. ATP + Nicotinamide-beta-riboside <=> ADP + Nicotinamide D-ribonucleotide (R02324, EC 2.7.1.22). Catalysed by nicotinamide/nicotinate riboside kinase: 139465801.

[Modules complete in this genome]
  NAD biosynthesis, tryptophan => quinolinate => NAD (M00912)
